Organism: Capsella grandiflora
Source: CgrandifloraCyc enzyme list, placed on PMN pathways by enzyme name (computationally predicted pathway/genome database)

Steps:
1. glycerone phosphate + NAD(P)H + H+ => sn-glycerol 3-phosphate + NAD(P)+ (EC 1.1.1.94)
   no enzyme is linked to this step in the database
2. an acyl-[acyl-carrier protein] + sn-glycerol 3-phosphate => a 2-lysophosphatidate + a soluble [acyl-carrier protein] (EC 2.3.1.15)
   enzyme: acyl-acp:sn-glycerol-3-phosphate 1-O-acyltransferase, encoded by Cagra.1968s0023, Cagra.1968s0101, Cagra.0090s0027, Cagra.1671s0280, Cagra.1655s0027, Cagra.1655s0038, Cagra.3957s0001, Cagra.1261s0029, Cagra.15555s0001, Cagra.2519s0033, Cagra.2117s0053, Cagra.0334s0034
3. a 2-lysophosphatidate + an acyl-[acyl-carrier protein] => a phosphatidate + a soluble [acyl-carrier protein] (EC 2.3.1.51)
   no enzyme is linked to this step in the database
4. CTP + a phosphatidate + H+ => a CDP-diacylglycerol + diphosphate (EC 2.7.7.41)
   enzyme: CTP:phosphatidate cytidyltransferase, encoded by Cagra.6011s0008, Cagra.1659s0006, Cagra.0239s0068, Cagra.0077s0005, Cagra.1696s0020, Cagra.4739s0016
5. a CDP-diacylglycerol + sn-glycerol 3-phosphate => CMP + a phosphatidylglycerophosphate + H+ (EC 2.7.8.5)
   enzyme: phosphatidylglycerophosphate synthase, encoded by Cagra.1742s0016, Cagra.0716s0044
6. a phosphatidylglycerophosphate + H2O => a phosphatidylglycerol + phosphate (EC 3.1.3.27)
   enzyme: phosphatidylglycerophosphatase, encoded by Cagra.21079s0005

Genes (21): Cagra.1968s0023, Cagra.1968s0101, Cagra.0090s0027, Cagra.1671s0280, Cagra.1655s0027, Cagra.1655s0038, Cagra.3957s0001, Cagra.1261s0029, Cagra.15555s0001, Cagra.2519s0033, Cagra.2117s0053, Cagra.0334s0034, Cagra.6011s0008, Cagra.1659s0006, Cagra.0239s0068, Cagra.0077s0005, Cagra.1696s0020, Cagra.4739s0016, Cagra.1742s0016, Cagra.0716s0044, Cagra.21079s0005

The pathway described above is: phosphatidylglycerol biosynthesis I (plastidic)

Identifier: PWY4FS-7
Pathway class: Phosphatidylglycerol Biosynthesis
Sub-pathways: CDP-diacylglycerol biosynthesis II
Evidence in the reference record: computational

Summary (from the reference record of this pathway):
This pathway occurs in the plastid. Plastid envelop and thylakoid membranes are predominated by glycolipids. Phosphatidylglycerol is the the only phospholipid found in chloroplast thylakoids, and is critical for the structural and functional integrity of the thylakoid membranes. In this pathway, phosphatidylglycerol is assembled de novo from the newly synthesized fatty acids (acyl-ACPs) within the plastid. It is also referred as the prokaryotic pathway. In Arabidopsis, this pathway accounts for about 85% of phosphatidylglycerol in the plastid.
